Organism: Ananas comosus
Source: MapMan bin assignment (PLAZA 5.0)

Genes assigned to this bin (1):
- Aco011493

MapMan bin: Protein homeostasis > ubiquitin-proteasome system > 26S proteasome > 19S regulatory particle > non-ATPase components > regulatory component RPN1
Identifier: 19.2.5.2.2.1
Parent bin: Protein homeostasis > ubiquitin-proteasome system > 26S proteasome > 19S regulatory particle > non-ATPase components
